AGORA2 Vibrio rotiferianus DAT722: Starch and sucrose metabolism
Organism: Vibrio rotiferianus DAT722
19 reactions and 9 genes.

1. Amylomaltase (maltotriose), EC 2.4.1.25
   Maltose + maltotriose → D-glucose + Maltotetraose  (cytosol)
   Genes: Vibrio_rotiferianus_DAT722__.RAST.CDS.1681
   MetaNetX MNXR94163

2. beta-glucosidase (methyl-alpha-D-glucoside), EC 3.2.1.21
   H2O + alpha-Methyl-D-glucoside ⇌ D-glucose + methanol  (cytosol)
   Genes: Vibrio_rotiferianus_DAT722__.RAST.CDS.160
   MetaNetX MNXR94312

3. beta-glucosidase, EC 3.2.1.21
   H2O + beta-Methylglucoside ⇌ D-glucose + methanol  (cytosol)
   Genes: Vibrio_rotiferianus_DAT722__.RAST.CDS.160
   MetaNetX MNXR94313

4. Amylomaltase (maltotetraose), EC 2.4.1.25
   Maltose + Maltotetraose → D-glucose + maltopentaose  (cytosol)
   Genes: Vibrio_rotiferianus_DAT722__.RAST.CDS.1681
   MetaNetX MNXR94164

5. Amylomaltase (maltopentaose), EC 2.4.1.25
   Maltose + maltopentaose → D-glucose + Maltohexaose  (cytosol)
   Genes: Vibrio_rotiferianus_DAT722__.RAST.CDS.1681
   MetaNetX MNXR94165

6. Amylomaltase (maltohexaose), EC 2.4.1.25
   Maltose + Maltohexaose → D-glucose + maltoheptaose  (cytosol)
   Genes: Vibrio_rotiferianus_DAT722__.RAST.CDS.1681
   MetaNetX MNXR94166

7. Alpha-Amylase, Extracellular (Glygn2 -> Glygn4), periplasmatic
   glycogen, structure 2 (glycogenin-1,6-{7[1,4-Glc], 4[1,4-Glc]}) + 8 H2O → 8 D-glucose + glycogen, structure 4 (glycogenin-1,6-{2[1,4-Glc], [1,4-Glc]})  (periplasm)

8. Oligo-1, 6-Glucosidase (Glygn4 -> Glygn5), Extracellular, periplasmatic
   glycogen, structure 4 (glycogenin-1,6-{2[1,4-Glc], [1,4-Glc]}) + H2O → D-glucose + glycogen, structure 5 (glycogenin-2[1,4-Glc])  (periplasm)

9. Glucoamylase, Extracellular (Glygn5 -> Malt), periplasmatic
   glycogen, structure 5 (glycogenin-2[1,4-Glc]) + H2O → Tyr-194 of apo-glycogenin protein (primer for glycogen synthesis) + Maltose  (periplasm)

10. 1,4-beta-D-Glucan glucohydrolase, EC 3.2.1.21
   cellobiose + H2O → 2 D-glucose  (cytosol)
   Genes: Vibrio_rotiferianus_DAT722__.RAST.CDS.160
   MetaNetX MNXR6106

11. Maltodextrin glucosidase (dextrin), EC 3.2.1.20
   Dextrin + 5 H2O → 6 D-glucose  (cytosol)
   MetaNetX MNXR94314

12. beta-fructofuranosidase, EC 3.2.1.26
   H2O + Sucrose 6-phosphate → D-Fructose + D-Glucose 6-phosphate  (cytosol)
   MetaNetX MNXR82862

13. glycogen synthase (ADPGlc), EC 2.4.1.21
   ADP alpha-D-glucoside(2-) → ADP + Glycogen + H+  (cytosol)
   Genes: Vibrio_rotiferianus_DAT722__.RAST.CDS.3556
   MetaNetX MNXR80378

14. glycogen phosphorylase
   Glycogen + phosphate → D-Glucose 1-phosphate  (cytosol)
   Genes: Vibrio_rotiferianus_DAT722__.RAST.CDS.1680
   MetaNetX MNXR93939

15. Alpha-Glucosidase, EC 3.2.1.20
   H2O + Maltose → 2 D-glucose  (cytosol)
   Genes: Vibrio_rotiferianus_DAT722__.RAST.CDS.2655
   KEGG R00028; MetaNetX MNXR101350

16. maltose-6-phosphate hydrolase, EC 3.2.1.122
   H2O + Maltose 6-phosphate → D-Glucose 6-phosphate + D-glucose  (cytosol)
   MetaNetX MNXR93691

17. maltose O-acetyltransferase, EC 2.3.1.79
   Acetyl-CoA + Maltose ⇌ Acetyl-maltose + CoA  (cytosol)
   Genes: Vibrio_rotiferianus_DAT722__.RAST.CDS.992
   MetaNetX MNXR3392

18. trehalose-6-phosphate hydrolase, EC 3.2.1.93
   H2O + alpha,alpha-Trehalose 6-phosphate → D-Glucose 6-phosphate + D-glucose  (cytosol)
   Genes: Vibrio_rotiferianus_DAT722__.RAST.CDS.3989
   MetaNetX MNXR93690

19. UDPglucose Pyrophosphohydrolase, EC 3.6.1.45, 3.6.1.8, 3.6.1.9
   H2O + UDPglucose → D-Glucose 1-phosphate + 2 H+ + UMP  (cytosol)
   Genes: Vibrio_rotiferianus_DAT722__.RAST.CDS.3975 or Vibrio_rotiferianus_DAT722__.RAST.CDS.2497
   KEGG R00287; MetaNetX MNXR105070